Selenocompound metabolism - Thermoanaerobacterium thermosaccharolyticum DSM 571
KEGG pathway ttm00450
Organism: Thermoanaerobacterium thermosaccharolyticum DSM 571 (Prokaryotes > Bacteria > Clostridia > Thermoanaerobacterium)
Genes are placed on KEGG's reference pathway by orthology. The organism may not use every step.
Class: Metabolism > Metabolism of other amino acids

Reactions
  L-Selenocysteine => L-Alanine + Hydrogen selenide. L-Selenocysteine + Reduced acceptor <=> Hydrogen selenide + L-Alanine + Acceptor (R03599, EC 4.4.1.16). Catalysed by cysteine desulfurase / selenocysteine lyase: Tthe_2636.
  Selenate => Adenylyl selenate. ATP + Selenate <=> Diphosphate + Adenylyl selenate (R04929, EC 2.7.7.4). Catalysed by sulfate adenylyltransferase subunit 1: Tthe_1587; sulfate adenylyltransferase subunit 2: Tthe_1588.
  L-Selenocystathionine => Selenohomocysteine. L-Selenocystathionine + H2O <=> Selenohomocysteine + Ammonia + Pyruvate (R04941, EC 4.4.1.13). Catalysed by cysteine-S-conjugate beta-lyase: Tthe_0722.
  Selenohomocysteine => L-Selenomethionine. Selenohomocysteine + 5-Methyltetrahydropteroyltri-L-glutamate <=> L-Selenomethionine + Tetrahydropteroyltri-L-glutamate (R09365, EC 2.1.1.13). Catalysed by 5-methyltetrahydrofolate--homocysteine methyltransferase: Tthe_0849.
  L-Selenomethionine => Selenomethionyl-tRNA(Met). ATP + L-Selenomethionine + tRNA(Met) <=> AMP + Diphosphate + Selenomethionyl-tRNA(Met) (R04773, EC 6.1.1.10). Catalysed by methionyl-tRNA synthetase: Tthe_0093.
  Selenite => Hydrogen selenide. Hydrogen selenide + 3 NADP+ + 3 H2O <=> Selenite + 3 NADPH + 5 H+ (R03596, EC 1.8.1.9). Catalysed by thioredoxin reductase (NADPH): Tthe_0477.
  Methylselenic acid => Methaneselenol. 2 NADPH + 2 H+ + Methylselenic acid <=> 2 NADP+ + 2 H2O + Methaneselenol (R09372, EC 1.8.1.9). Catalysed by thioredoxin reductase (NADPH): Tthe_0477.

Compounds on the reference map, across all species
Protein; L-Alanine; Hydrogen selenide; Dimethyl selenide; Selenophosphoric acid; L-Selenomethionine; Selenomethionyl-tRNA(Met); Selenite; Adenylyl selenate; L-Selenocysteine; Se-Methyl-L-selenocysteine; Se-Methylselenomethionine; gamma-Glutamyl-Se-methylselenocysteine; Selenate; Selenohomocysteine; L-Selenocystathionine; Methaneselenol; L-Seryl-tRNA(Sec); L-Selenocysteinyl-tRNA(Sec); O-Phosphoseryl-tRNA(Sec); Selenodiglutathione; Glutathioselenol; Trimethylselenonium; 1-Methylseleno-N-acetyl-D-galactosamine; Methylselenic acid; Methylselenopyruvate; Methylselenocysteine Se-oxide
